EMBL GEMs Thermoflavimicrobium dichotomicum DSM 44778: Galactose metabolism
Organism: Thermoflavimicrobium dichotomicum DSM 44778
3 reactions.
The model file names no subsystems; reactions are grouped by the subsystem or pathway that their identifiers have in BiGG, VMH, KEGG or MetaCyc, so a group may be only a fragment of its pathway.

1. Galactose 1 phosphate uridylyltransferase (GALT), EC 2.7.7.64
   Alpha-D-Galactose 1-phosphate + H+ + UTP <-> Diphosphate + UDPgalactose  (cytosol)

2. Beta-glucuronidase (tryptophanyl) (GLCAASE3)
   H2O + Tryptophanyl-beta-D-glucuronide -> D-Glucuronate + H+ + L-Tryptophan  (cytosol)

3. Glucuronosyltransferase (tryptophanyl) (GLCURT)
   L-Tryptophan + UDP-D-glucuronate <-> UDP + Tryptophanyl-beta-D-glucuronide  (cytosol)